# Vesicle trafficking > Golgi-ER retrograde trafficking > vesicle tethering > COG tethering complex > component COG7

Organism: Capsicum annuum
Source: MapMan bin assignment (PLAZA 5.0)

Genes assigned to this bin (4):
CAN.G16.15, CAN.G280.11, CAN.G74.49, CAN.G689.6

Identifier: 22.2.3.1.7
Parent bin: Vesicle trafficking > Golgi-ER retrograde trafficking > vesicle tethering > COG tethering complex
